Tyrosine metabolism in Enterococcus faecalis ERR1203928
Subsystem of AGORA2 Enterococcus faecalis ERR1203928, a genome-scale metabolic model of Enterococcus faecalis ERR1203928, version 2.01. It holds 4 reactions and 4 genes.

- Nicotinamide adenine dinucleotide + Prephenate -> 3-(4-hydroxyphenyl)pyruvate + Carbon dioxide + Nicotinamide adenine dinucleotide - reduced in the cytosol. prephenate dehydrogenase (EC 1.3.1.12), encoded by ERR1203928.contigs.RAST.CDS.2313. MetaNetX MNXR4402.
- 2-Oxoglutarate + L-tyrosine <-> 3-(4-hydroxyphenyl)pyruvate + L-glutamate in the cytosol. Tyrosine Transaminase (EC 2.6.1.1, 2.6.1.5, 2.6.1.57, 2.6.1.9), encoded by ERR1203928.contigs.RAST.CDS.2437 or ERR1203928.contigs.RAST.CDS.611 or ERR1203928.contigs.RAST.CDS.905. KEGG R00734; MetaNetX MNXR105000.
- Nicotinamide adenine dinucleotide phosphate + Prephenate -> 3-(4-hydroxyphenyl)pyruvate + Carbon dioxide + Nicotinamide adenine dinucleotide phosphate - reduced in the cytosol. PrephenateNADP+ oxidoreductase(decarboxylating) (EC 1.3.1.13), encoded by ERR1203928.contigs.RAST.CDS.2313. MetaNetX MNXR4403.
- proton + L-tyrosine -> Carbon dioxide + Tyramine in the cytosol. L-Tyrosine Carboxy-Lyase (EC 4.1.1.25, 4.1.1.28), no gene assigned. KEGG R00736; MetaNetX MNXR104990.